Organism: Galdieria sulphuraria

Inferred computationally, by protein orthology, from the curated rice pathway; names of forms and residue numbers follow that pathway's proteins.

Steps:

1. O-ureidohomoserine+L-aspartate+ATP->canavaninosuccinate+AMP+diphosphate
O-ureidohomoserine + L-Asp + ATP => canavaninosuccinate + AMP + PPi
Location: cytosol
Enzyme or catalyst: Gasu_30780, argininosuccinate synthase activity (EC 6.3.4.5)
Where:
  L-Asp = L-aspartate(1-)

Members (1): Gasu_30780

Pathway: Canavanine biosynthesis
Plant Reactome R-GSU-1119444; GO: amino acid biosynthetic process (GO:0008652)

Part of: Amino acid biosynthesis